UDP-alpha-D-glucuronate biosynthesis in Shewanella canadensis

Class: Nucleotide-sugar biosynthesis. Proteins placed by automatic annotation (unreviewed entries).

Sub-pathway: UDP-alpha-D-glucuronate from UDP-alpha-D-glucose
Step 1 of 1: UDP-glucose 6-dehydrogenase (EC 1.1.1.22). Genes: EKG38_02585 (A0A431WZA4)
  UDP-alpha-D-glucose + 2 NAD(+) + H2O = UDP-alpha-D-glucuronate + 2 NADH + 3 H(+) [RHEA:23596]
